One subsystem of EMBL GEMs Myxococcus xanthus DK 1622, a genome-scale metabolic model of Myxococcus xanthus DK 1622: 16 reactions and 16 genes.
The model file names no subsystems; reactions are grouped by the subsystem or pathway that their identifiers have in BiGG, VMH, KEGG or MetaCyc, so a group may be only a fragment of its pathway.

1. Phosphoribosylpyrophosphate synthetase, EC 2.7.6.1
   ATP + Alpha-D-Ribose 5-phosphate ⇌ AMP + H+ + 5-Phospho-alpha-D-ribose 1-diphosphate  (cytosol)
   Genes: MXAN_RS24655 or MXAN_RS34650

2. ATP phosphoribosyltransferase, EC 2.4.2.17
   ATP + 5-Phospho-alpha-D-ribose 1-diphosphate → Diphosphate + 1-(5-Phosphoribosyl)-ATP  (cytosol)
   Genes: hisG

3. Phosphoribosyl-ATP pyrophosphatase, EC 3.6.1.31
   H2O + 1-(5-Phosphoribosyl)-ATP → H+ + Diphosphate + 1-(5-Phosphoribosyl)-AMP  (cytosol)
   Genes: hisIE

4. Phosphoribosyl-AMP cyclohydrolase, EC 3.5.4.19
   H2O + 1-(5-Phosphoribosyl)-AMP → 1-(5-Phosphoribosyl)-5-[(5-phosphoribosylamino)methylideneamino]imidazole-4-carboxamide  (cytosol)
   Genes: hisIE

5. 1-(5-phosphoribosyl)-5-[(5-phosphoribosylamino)methylideneamino)imidazole-4-carboxamide isomerase, EC 5.3.1.16
   1-(5-Phosphoribosyl)-5-[(5-phosphoribosylamino)methylideneamino]imidazole-4-carboxamide ⇌ 5-[(5-phospho-1-deoxyribulos-1-ylamino)methylideneamino]-1-(5-phosphoribosyl)imidazole-4-carboxamide  (cytosol)
   Genes: MXAN_RS20520

6. Imidazole-glycerol-3-phosphate synthase, EC 4.1.3.-
   L-Glutamine + 5-[(5-phospho-1-deoxyribulos-1-ylamino)methylideneamino]-1-(5-phosphoribosyl)imidazole-4-carboxamide → 5-Amino-1-(5-Phospho-D-ribosyl)imidazole-4-carboxamide + D-erythro-1-(Imidazol-4-yl)glycerol 3-phosphate + L-Glutamate + H+  (cytosol)
   Genes: hisF or hisH

7. Imidazoleglycerol-phosphate dehydratase, EC 4.2.1.19
   D-erythro-1-(Imidazol-4-yl)glycerol 3-phosphate → H2O + 3-(Imidazol-4-yl)-2-oxopropyl phosphate  (cytosol)
   Genes: MXAN_RS20515

8. Histidinol-phosphate transaminase, EC 2.6.1.9
   L-Glutamate + 3-(Imidazol-4-yl)-2-oxopropyl phosphate → 2-Oxoglutarate + L-Histidinol phosphate  (cytosol)
   Genes: MXAN_RS20530

9. Histidinol-phosphatase, EC 3.1.3.15
   H2O + L-Histidinol phosphate → L-Histidinol + Phosphate  (cytosol)
   Genes: MXAN_RS09280 or MXAN_RS20515

10. Histidinol dehydrogenase, EC 1.1.1.23
   H2O + L-Histidinol + 2 Nicotinamide adenine dinucleotide → 3 H+ + L-Histidine + 2 Nicotinamide adenine dinucleotide - reduced  (cytosol)
   Genes: hisD

11. Histidase r, EC 4.3.1.3
   L-Histidine → Ammonium + Urocanate  (cytosol)
   Genes: hutH

12. Urocanase, EC 4.2.1.49
   H2O + Urocanate → 4-Imidazolone-5-propanoate  (cytosol)
   Genes: hutU

13. Imidazolonepropionase, EC 3.5.2.7
   H2O + 4-Imidazolone-5-propanoate → H+ + N-Formimidoyl-L-glutamate  (cytosol)
   Genes: MXAN_RS11470 or WP_011552450.1

14. Formimidoylglutamase, EC 3.5.3.8
   H+ + H2O + N-Formimidoyl-L-glutamate → L-Glutamate + Formamide  (cytosol)

15. FORGLUIH, EC 3.5.3.13
   2 H+ + H2O + N-Formimidoyl-L-glutamate → Ammonia + N-Formyl-L-glutamate  (cytosol)
   Genes: hutF

16. N-Formyl-L-glutamate amidohydrolase, EC 3.5.1.68
   H2O + N-Formyl-L-glutamate → Formate + L-Glutamate + 2 H+  (cytosol)

Subsystem: Histidine metabolism